# Amino sugar and nucleotide sugar metabolism - Poecilia mexicana (shortfin molly)
KEGG pathway pmei00520
Organism: Poecilia mexicana (shortfin molly) (Eukaryotes > Animals > Fishes > other Teleostei)
Projected from a reference pathway through KEGG orthologs, so not all of it need apply to this organism.
Class: Metabolism > Carbohydrate metabolism

UDP-GlcNAc biosynthesis, eukaryotes, Fru-6P => UDP-GlcNAc (module M00892, complete in this genome)
1. D-Fructose 6-phosphate => D-Glucosamine 6-phosphate. L-Glutamine + D-Fructose 6-phosphate <=> L-Glutamate + D-Glucosamine 6-phosphate (R00768, EC 2.6.1.16). Catalysed by glutamine---fructose-6-phosphate transaminase (isomerizing): gfpt1 (106914987), gfpt2 (106920876).
2. D-Glucosamine 6-phosphate => N-Acetyl-D-glucosamine 6-phosphate. Acetyl-CoA + D-Glucosamine 6-phosphate <=> CoA + N-Acetyl-D-glucosamine 6-phosphate (R02058, EC 2.3.1.4). Catalysed by glucosamine-phosphate N-acetyltransferase: gnpnat1 (106906597).
3. N-Acetyl-D-glucosamine 6-phosphate <=> N-Acetyl-alpha-D-glucosamine 1-phosphate (R08193, EC 5.4.2.3). Catalysed by phosphoacetylglucosamine mutase: pgm3 (106908360).
4. N-Acetyl-alpha-D-glucosamine 1-phosphate => UDP-N-acetyl-alpha-D-glucosamine. UTP + N-Acetyl-alpha-D-glucosamine 1-phosphate <=> Diphosphate + UDP-N-acetyl-alpha-D-glucosamine (R00416, EC 2.7.7.23). Catalysed by UDP-N-acetylglucosamine/UDP-N-acetylgalactosamine diphosphorylase: uap1 (106917774), uap1l1 (106927062).

UDP-Glc biosynthesis, Glc => UDP-Glc (module M00549, complete in this genome)
1. alpha-D-Glucose => alpha-D-Glucose 6-phosphate. ATP + alpha-D-Glucose <=> ADP + alpha-D-Glucose 6-phosphate (R01786, EC 2.7.1.1, 2.7.1.2). Catalysed by hexokinase: hk2 (106908927), 106909426, 106909850, 106922776, 106922777, 106930240; glucokinase: gck (106929044).
2. alpha-D-Glucose 6-phosphate <=> D-Glucose 1-phosphate. D-Glucose 1-phosphate <=> alpha-D-Glucose 6-phosphate (R00959, EC 5.4.2.2). Catalysed by phosphoglucomutase: pgm1 (106919412), 106922839; phosphoglucomutase / phosphopentomutase: pgm2 (106914236).
3. D-Glucose 1-phosphate <=> UDP-glucose. UTP + D-Glucose 1-phosphate <=> Diphosphate + UDP-glucose (R00289, EC 2.7.7.9). Catalysed by UTP--glucose-1-phosphate uridylyltransferase: ugp2b (106913607), 106927295.

GDP-Man biosynthesis, Man => GDP-Man (module M01015, complete in this genome)
1. D-Mannose => D-Mannose 6-phosphate. ATP + D-Mannose <=> ADP + D-Mannose 6-phosphate (R01326, EC 2.7.1.1). Catalysed by hexokinase: hk2, 106909426, 106909850, 106922776, 106922777, 106930240.
2. D-Mannose 6-phosphate <=> D-Mannose 1-phosphate (R01818, EC 5.4.2.8). Catalysed by phosphomannomutase: pmm2 (106905813), pmm1 (106930567).
3. D-Mannose 1-phosphate <=> GDP-mannose. GTP + D-Mannose 1-phosphate <=> Diphosphate + GDP-mannose (R00885, EC 2.7.7.13). Catalysed by mannose-1-phosphate guanylyltransferase: gmppaa (106911359), gmppb (106931669).

UDP-Gal biosynthesis, Gal => UDP-Gal (module M00554, complete in this genome)
1. alpha-D-Galactose => alpha-D-Galactose 1-phosphate. ATP + alpha-D-Galactose <=> ADP + alpha-D-Galactose 1-phosphate (R01092, EC 2.7.1.6). Catalysed by galactokinase: galk1 (106909511).
2. alpha-D-Galactose 1-phosphate <=> UDP-alpha-D-galactose. UDP-glucose + alpha-D-Galactose 1-phosphate <=> D-Glucose 1-phosphate + UDP-alpha-D-galactose (R00955, EC 2.7.7.12). Catalysed by UDPglucose--hexose-1-phosphate uridylyltransferase: galt (106913913).

GDP-L-Fuc biosynthesis, L-Fuc => GDP-L-Fuc (module M01001, complete in this genome)
1. L-Fucose => L-Fucose 1-phosphate. ATP + L-Fucose <=> ADP + L-Fucose 1-phosphate (R03161, EC 2.7.1.52). Catalysed by fucokinase: fcsk (106921953).
2. L-Fucose 1-phosphate <=> GDP-L-fucose. GTP + L-Fucose 1-phosphate <=> Diphosphate + GDP-L-fucose (R01951, EC 2.7.7.30). Catalysed by fucose-1-phosphate guanylyltransferase: fpgt (106925912).

UDP-Xyl/L-Ara biosynthesis, UDP-Glc => UDP-Xyl => UDP-L-Ala (module M00997, partly present)
1. UDP-glucose => UDP-glucuronate. UDP-glucose + H2O + 2 NAD+ <=> UDP-glucuronate + 2 NADH + 2 H+ (R00286, EC 1.1.1.22). Catalysed by UDPglucose 6-dehydrogenase: ugdh (106914224).
2. UDP-glucuronate => UDP-D-xylose. UDP-glucuronate <=> UDP-D-xylose + CO2 (R01384, EC 4.1.1.35). Catalysed by UDP-glucuronate decarboxylase: uxs1 (106920887).
3. UDP-D-xylose <=> UDP-L-arabinose. Reaction R01473. No gene is listed for this step.

Further reactions
N-Acetyl-alpha-D-galactosamine 1-phosphate <=> UDP-N-acetyl-D-galactosamine. UTP + N-Acetyl-alpha-D-galactosamine 1-phosphate <=> Diphosphate + UDP-N-acetyl-D-galactosamine (R10183, EC 2.7.7.83). Catalysed by UDP-N-acetylglucosamine/UDP-N-acetylgalactosamine diphosphorylase: uap1, uap1l1.
N-Acetyl-D-glucosamine => N-Acetyl-D-glucosamine 6-phosphate. ATP + N-Acetyl-D-glucosamine <=> ADP + N-Acetyl-D-glucosamine 6-phosphate (R01201, EC 2.7.1.59). Catalysed by N-acetylglucosamine kinase: nagk (106916883).
D-Fructose 6-phosphate <=> D-Mannose 6-phosphate. D-Mannose 6-phosphate <=> D-Fructose 6-phosphate (R00772, EC 5.3.1.8). Catalysed by mannose-6-phosphate isomerase: mpi (106924125).
UDP-glucose <=> UDP-alpha-D-galactose (R00291, EC 5.1.3.2). Catalysed by UDP-glucose 4-epimerase: gale (106925532).
D-Glucuronate => D-Glucuronate 1-phosphate. ATP + D-Glucuronate <=> ADP + D-Glucuronate 1-phosphate (R01476, EC 2.7.1.43). Catalysed by glucuronokinase: gkup (106906251).
D-Glucosamine 6-phosphate => D-Fructose 6-phosphate. D-Glucosamine 6-phosphate + H2O <=> D-Fructose 6-phosphate + Ammonia (R00765, EC 3.5.99.6). Catalysed by glucosamine-6-phosphate deaminase: gnpda1 (106925628), gnpda2 (106926071).
UDP-N-acetyl-alpha-D-glucosamine => Chitin. UDP-N-acetyl-alpha-D-glucosamine + Chitin <=> UDP + Chitin (R02335, EC 2.4.1.16). Catalysed by chitin synthase: 106919430, 106910296, chs1 (106922791).
Chitin => N-Acetyl-D-glucosamine. Chitin + H2O <=> N-Acetyl-D-glucosamine + Chitin (R01206, EC 3.2.1.14). Catalysed by chitinase: 106920148, 106922255, 106922256.
N-Acetyl-D-glucosamine <=> N-Acetyl-D-mannosamine (R01207, EC 5.1.3.8). Catalysed by N-acylglucosamine 2-epimerase: renbp (106924482).
N-Acetyl-D-mannosamine => N-Acetyl-D-mannosamine 6-phosphate. ATP + N-Acetyl-D-mannosamine <=> ADP + N-Acetyl-D-mannosamine 6-phosphate (R02705, EC 2.7.1.60). Catalysed by bifunctional UDP-N-acetylglucosamine 2-epimerase / N-acetylmannosamine kinase: gne (106905473).
N-Acetyl-D-glucosamine 6-phosphate => D-Glucosamine 6-phosphate. N-Acetyl-D-glucosamine 6-phosphate + H2O <=> D-Glucosamine 6-phosphate + Acetate (R02059, EC 3.5.1.25). Catalysed by N-acetylglucosamine-6-phosphate deacetylase: amdhd2 (106905221).
D-Glucosamine => D-Glucosamine 6-phosphate. ATP + D-Glucosamine <=> ADP + D-Glucosamine 6-phosphate (R01961, EC 2.7.1.1). Catalysed by hexokinase: hk2, 106909426, 106909850, 106922776, 106922777, 106930240.
Chitin => Chitobiose. Chitin + H2O <=> Chitobiose + Chitin (R02334, EC 3.2.1.14). Catalysed by chitinase: 106920148, 106922255, 106922256.
Chitobiose => N-Acetyl-D-glucosamine. Chitobiose + H2O <=> 2 N-Acetyl-D-glucosamine (R00022, EC 3.2.1.52). Catalysed by hexosaminidase: hexb (106908182), hexa (106927151).
alpha-D-Glucose 6-phosphate <=> beta-D-Fructose 6-phosphate (R02740, EC 5.3.1.9). Catalysed by glucose-6-phosphate isomerase: gpia (106907116), gpib (106927344).
alpha-D-Glucose 6-phosphate <=> D-Fructose 6-phosphate (R13199, EC 5.3.1.9). Catalysed by glucose-6-phosphate isomerase: gpia, gpib.
GDP-L-fucose <=> GDP-4-dehydro-6-deoxy-D-mannose. GDP-L-fucose + NADP+ <=> GDP-4-dehydro-6-deoxy-D-mannose + NADPH + H+ (R05692, EC 1.1.1.271). Catalysed by GDP-L-fucose synthase: tsta3 (106914415).
D-Fructose => D-Fructose 6-phosphate. ATP + D-Fructose <=> ADP + D-Fructose 6-phosphate (R00760, EC 2.7.1.1). Catalysed by hexokinase: hk2, 106909426, 106909850, 106922776, 106922777, 106930240.
N-Acetyl-D-galactosamine => N-Acetyl-alpha-D-galactosamine 1-phosphate. N-Acetyl-D-galactosamine + ATP <=> N-Acetyl-alpha-D-galactosamine 1-phosphate + ADP (R08967, EC 2.7.1.157). Catalysed by N-acetylgalactosamine kinase: galk2 (106932641).

Other genes on the map
nansa (106905478): sialic acid synthase [K05304; EC 2.5.1.56, 2.5.1.57, 2.5.1.132]
nanp (106920955): N-acylneuraminate-9-phosphatase [K01097; EC 3.1.3.29]
npl (106931154): N-acetylneuraminate lyase [K01639; EC 4.1.3.3]
106907823: N-acylneuraminate cytidylyltransferase-like isoform X1 [K21749; EC 2.7.7.43, 2.7.7.92]
106907824: N-acylneuraminate cytidylyltransferase-like [K21749; EC 2.7.7.43, 2.7.7.92]
cmah (106912120): cytidine monophosphate-N-acetylneuraminic acid hydroxylase-like [K08080; EC 1.14.18.2]
cyb5r3 (106918657): NADH-cytochrome b5 reductase 3-like [K00326; EC 1.6.2.2]
cyb5r4 (106911932): cytochrome b5 reductase 4 isoform X1 [K00326; EC 1.6.2.2]
cyb5r2 (106926049): NADH-cytochrome b5 reductase 2-like [K00326; EC 1.6.2.2]
gmds (106914420): GDP-mannose 4,6 dehydratase [K01711; EC 4.2.1.47]

Compounds on the reference map, across all species
UDP-glucose; D-Glucose; UDP-N-acetyl-alpha-D-glucosamine; UDP-alpha-D-galactose; D-Fructose 6-phosphate; D-Fructose; GDP-mannose; D-Glucose 1-phosphate; CMP-N-acetylneuraminate; N-Acetyl-D-glucosamine; D-Mannose; UDP-glucuronate; D-Xylose; UDP-D-xylose; D-Glucuronate; UDP-N-acetyl-D-galactosamine; D-Arabinose; L-Arabinose; alpha-D-Glucose; N-Acetylneuraminate; D-Mannose 6-phosphate; GDP-L-fucose; D-Glucosamine; D-Galacturonate; D-Glucosamine 6-phosphate; N-Acetyl-D-glucosamine 6-phosphate; GDP-glucose; alpha-D-Galactose 1-phosphate; Chitin; ADP-glucose; CDP-glucose; UDP-D-galacturonate; D-Mannose 1-phosphate; N-Acetyl-D-mannosamine; alpha-D-Glucose 6-phosphate; Pectin; Chitosan; UDP-L-arabinose; GDP-D-mannuronate; alpha-D-Galactose; Ferricytochrome b5; Ferrocytochrome b5; L-Fucose; UDP-N-acetylmuramate; N-Acetyl-D-galactosamine; UDP-N-acetyl-D-mannosamine; CDP-4-dehydro-6-deoxy-D-glucose; GDP-4-dehydro-6-deoxy-D-mannose; UDP-apiose; Chitobiose; CDP-abequose; UDP-L-rhamnose; GDP-L-galactose; 1,4-beta-D-Xylan; Arabinan; N-Acetylmuramate; GDP-6-deoxy-D-talose; L-Fucose 1-phosphate; GDP-6-deoxy-D-mannose; N-Glycoloyl-neuraminate; CDP-3,6-dideoxy-D-glucose; CDP-3,6-dideoxy-D-mannose; CMP-N-glycoloylneuraminate; UDP-alpha-D-galactofuranose; beta-L-Arabinose 1-phosphate; 1-Phospho-alpha-D-galacturonate; UDP-4-dehydro-6-deoxy-D-glucose; N-Acetyl-D-mannosamine 6-phosphate; CDP-4-dehydro-3,6-dideoxy-D-glucose; N-Acetyl-alpha-D-glucosamine 1-phosphate; UDP-N-acetyl-2-amino-2-deoxy-D-glucuronate; UDP-2-acetamido-4-dehydro-2,6-dideoxyglucose; UDP-2-acetamido-4-amino-2,4,6-trideoxy-alpha-D-glucose; UDP-N-acetyl-3-(1-carboxyvinyl)-D-glucosamine; D-Glucuronate 1-phosphate; D-Glucosaminide; alpha-D-Glucosamine 1-phosphate; UDP-N-acetyl-D-mannosaminouronate; N-Acetylneuraminate 9-phosphate; D-Galactosamine 6-phosphate; UDP-6-sulfoquinovose; UDP-N-acetyl-D-galactosaminuronic acid; GDP-L-gulose; UDP-L-Ara4N; UDP-L-Ara4FN; UDP-L-Ara4O; Undecaprenyl phosphate alpha-L-Ara4FN; Undecaprenyl phosphate alpha-L-Ara4N; alpha-D-Arabinopyranose 1-phosphate; N-Acetylmuramic acid 6-phosphate; GDP-D-arabinopyranose; CDP-4-dehydro-3,6-dideoxy-D-glucose epimer; CDP-ascarylose; UDP-4-keto-rhamnose; N-Acetyl-alpha-D-galactosamine 1-phosphate; UDP-L-arabinofuranose; UDP-2,3-diacetamido-2,3-dideoxy-alpha-D-glucuronate; UDP-2,3-diacetamido-2,3-dideoxy-alpha-D-mannuronate; 1,6-Anhydro-N-acetyl-beta-muramate; UDP-2-acetamido-2,6-dideoxy-beta-L-arabino-hexos-4-ulose; UDP-4-amino-4,6-dideoxy-N-acetyl-beta-L-altrosamine; UDP-2,4-bis(acetamido)-2,4,6-trideoxy-beta-L-altropyranose; 2,4-Bis(acetamido)-2,4,6-trideoxy-beta-L-altropyranose; Pseudaminic acid; CMP-pseudaminic acid; UDP-N,N'-diacetylbacillosamine; UDP-2-acetamido-3-amino-2,3-dideoxy-alpha-D-glucuronate; UDP-2-acetamido-2-deoxy-alpha-D-ribo-hex-3-uluronate; N,N'-Diacetyllegionaminate; CMP-N,N'-diacetyllegionaminate; 2,4-Diacetamido-2,4,6-trideoxy-D-mannopyranose; GDP-4-amino-4,6-dideoxy-alpha-D-mannose; GDP-4-acetamido-4,6-dideoxy-alpha-D-mannose; 3-Deoxy-D-glycero-D-galacto-non-2-ulopyranosonate; N-Acetylmuramic acid alpha-1-phosphate; 3-Deoxy-D-glycero-D-galacto-non-2-ulopyranosonate 9-phosphate; CMP-3-deoxy-D-glycero-D-galacto-non-2-ulopyranosonate; alpha-D-Galactosamine 1-phosphate

Modules complete in this genome
UDP-Glc biosynthesis, Glc => UDP-Glc (M00549)
UDP-Gal biosynthesis, Gal => UDP-Gal (M00554)
UDP-GlcNAc biosynthesis, eukaryotes, Fru-6P => UDP-GlcNAc (M00892)
UDP-GlcNAc biosynthesis, GlcNAc => UDP-GlcNAc (M01003)
GDP-Man biosynthesis, Man => GDP-Man (M01015)
GDP-L-Fuc biosynthesis, L-Fuc => GDP-L-Fuc (M01001)
GDP-Man biosynthesis, Fru-6P => GDP-Man (M01000)

Related pathways
Glycolysis / Gluconeogenesis; Pentose and glucuronate interconversions; Fructose and mannose metabolism; Galactose metabolism; Ascorbate and aldarate metabolism; Starch and sucrose metabolism; N-Glycan biosynthesis; Neomycin, kanamycin and gentamicin biosynthesis
